Organism: Vibrio superstes NBRC 103154. Proteins placed by automatic annotation (unreviewed entries).

Sub-pathway: isocitrate from oxaloacetate
Step 1 of 2: citrate synthase (unknown stereospecificity) (EC 2.3.3.16); citrate (Si)-synthase (EC 2.3.3.1). Genes: gltA (VSU01S_08030, A0A511QMK0)
  oxaloacetate + acetyl-CoA + H2O = citrate + CoA + H(+) [RHEA:16845]
Step 1 of 2: citrate synthase (unknown stereospecificity) (EC 2.3.3.16); citrate (Si)-synthase (EC 2.3.3.1); 2-methylcitrate synthase (EC 2.3.3.5). Genes: VSU01S_18120 (A0A511QR58)
  oxaloacetate + acetyl-CoA + H2O = citrate + CoA + H(+) [RHEA:16845]
  propanoyl-CoA + oxaloacetate + H2O = (2S,3S)-2-methylcitrate + CoA + H(+) [RHEA:23780]
Step 2 of 2: aconitate hydratase (EC 4.2.1.3); 2-methylisocitrate dehydratase (EC 4.2.1.99). Genes: acnB (VSU01S_33260, A0A511QUQ4)
  citrate = D-threo-isocitrate [RHEA:10336]
  (2S,3R)-3-hydroxybutane-1,2,3-tricarboxylate = 2-methyl-cis-aconitate + H2O [RHEA:17941]

Sub-pathway: succinate from succinyl-CoA (ligase route)
Step 1 of 1: succinate--CoA ligase (ADP-forming) (EC 6.2.1.5); succinate--CoA ligase (GDP-forming) (EC 6.2.1.4). Genes: sucD (VSU01S_07950, A0A511QMJ0), sucC (VSU01S_07960, A0A511QMK4)
  succinate + ATP + CoA = succinyl-CoA + ADP + phosphate [RHEA:17661]
  GTP + succinate + CoA = succinyl-CoA + GDP + phosphate [RHEA:22120]

Sub-pathway: fumarate from succinate (eukaryal route)
Step 1 of 1: succinate dehydrogenase (EC 1.3.5.1). Genes: VSU01S_08000 (A0A511QMJ8)
  a quinone + succinate = fumarate + a quinol [RHEA:40523]

Not placed at a step:
Other members. Genes: sdhD (VSU01S_08010, A0A511QNQ2)

Pathway: tricarboxylic acid cycle (carbohydrate metabolism) in Vibrio superstes NBRC 103154.
